EMBL GEMs Massilia namucuonensis CGMCC 1 11014: Butanoate metabolism
Organism: Massilia namucuonensis CGMCC 1 11014
4 reactions and 4 genes.
The model file names no subsystems; reactions are grouped by the subsystem or pathway that their identifiers have in BiGG, VMH, KEGG or MetaCyc, so a group may be only a fragment of its pathway.

1. R R  butanediol dehydrogenase (BTDD_RR), EC 1.1.1.4
   NAD+ + R R 2 3 Butanediol <-> H+ + NADH + R Acetoin  (cytosol)
   Genes: WP_093558817.1

2. Acetoin dehydrogenase (ACTD), EC 1.1.1.303
   NAD+ + R Acetoin -> H+ + NADH + Diacetyl  (cytosol)
   Genes: WP_093555637.1

3. Acetoin dehydrogenase (ACTDa)
   NADP+ + R Acetoin -> H+ + NADPH + Diacetyl  (cytosol)
   Genes: WP_093555637.1

4. HCO3 equilibration reaction (HCO3E), EC 4.2.1.1
   CO2 + H2O <-> H+ + Bicarbonate  (cytosol)
   Genes: WP_093556962.1 or WP_093559150.1 (can also be spontaneous)